One subsystem of EMBL GEMs Lactobacillus psittaci DSM 15354, a genome-scale metabolic model of Lactobacillus psittaci DSM 15354: 60 reactions and 21 genes.
The model file names no subsystems; reactions are grouped by the subsystem or pathway that their identifiers have in BiGG, VMH, KEGG or MetaCyc, so a group may be only a fragment of its pathway.

reaction | equation | compartment | EC | gene rule | PMID
D-alanine-D-alanine ligase (reversible) | 2 D-Alanine + ATP <-> ADP + D-Alanyl-D-alanine + H+ + Phosphate | cytosol | 6.3.2.4 | WP_027825197.1 | -
UDP-N-acetylmuramoyl-L-alanyl-D-glutamyl-meso-2,6-diaminopimeloyl-D-alanyl-D-alanine synthetase | D-Alanyl-D-alanine + ATP + UDP-N-acetylmuramoyl-L-alanyl-D-gamma-glutamyl-meso-2,6-diaminopimelate -> ADP + H+ + Phosphate + UDP-N-acetylmuramoyl-L-alanyl-D-glutamyl-meso-2,6-diaminopimeloyl-D-alanyl-D-alanine | cytosol | 6.3.2.10 | WP_027825689.1 | -
Phospho-N-acetylmuramoyl-pentapeptide-transferase (meso-2,6-diaminopimelate) | Undecaprenyl phosphate + UDP-N-acetylmuramoyl-L-alanyl-D-glutamyl-meso-2,6-diaminopimeloyl-D-alanyl-D-alanine -> Undecaprenyl-diphospho-N-acetylmuramoyl-L-alanyl-D-glutamyl-meso-2,6-diaminopimeloyl-D-alanyl-D-alanine + UMP | cytosol | 2.7.8.13 | WP_027825451.1 | -
UDP-N-acetylglucosamine-N-acetylmuramyl-(pentapeptide)pyrophosphoryl-undecaprenol N-acetylglucosamine transferase | UDP-N-acetyl-D-glucosamine + Undecaprenyl-diphospho-N-acetylmuramoyl-L-alanyl-D-glutamyl-meso-2,6-diaminopimeloyl-D-alanyl-D-alanine -> H+ + Undecaprenyl-diphospho-N-acetylmuramoyl-(N-acetylglucosamine)-L-ala-D-glu-meso-2,6-diaminopimeloyl-D-ala-D-ala + UDP | cytosol | 2.4.1.227 | WP_027825453.1 | -
Fatty-acid-CoA ligase (decanoate transport via vectoral Co-A coupling) | ATP [cytosol] + Coenzyme A [cytosol] + Decanoate (n-C10:0) [periplasm] + H+ [periplasm] -> AMP [cytosol] + Decanoyl-CoA (n-C10:0CoA) [cytosol] + H+ [cytosol] + Diphosphate [cytosol] | several | - | WP_027825281.1 | -
Fatty-acid-CoA thioesterase (decanoate) | Decanoyl-CoA (n-C10:0CoA) + H2O -> Coenzyme A + Decanoate (n-C10:0) + H+ | cytosol | 3.1.2.2 | - | -
Fatty-acid-CoA ligase (dodecanoate transport via vectoral Co-A coupling) | ATP [cytosol] + Coenzyme A [cytosol] + Dodecanoate (n-C12:0) [periplasm] + H+ [periplasm] -> AMP [cytosol] + Dodecanoyl-CoA (n-C12:0CoA) [cytosol] + H+ [cytosol] + Diphosphate [cytosol] | several | - | WP_027825281.1 | -
Fatty-acid-CoA ligase (tetradecanoate transport via vectoral Co-A coupling) | ATP [cytosol] + Coenzyme A [cytosol] + H+ [periplasm] + Tetradecanoate (n-C14:0) [periplasm] -> AMP [cytosol] + H+ [cytosol] + Diphosphate [cytosol] + Tetradecanoyl-CoA (n-C14:0CoA) [cytosol] | several | - | WP_027825281.1 | -
Fatty-acid-CoA thioesterase (tetradecanoate) | H2O + Tetradecanoyl-CoA (n-C14:0CoA) -> Coenzyme A + H+ + Tetradecanoate (n-C14:0) | cytosol | 3.1.2.2 | - | -
Acyl-[acyl-carrier-protein] synthetase (n-C14:0) | Acyl carrier protein + ATP + Tetradecanoate (n-C14:0) -> AMP + Myristoyl-ACP (n-C14:0ACP) + Diphosphate | cytosol | 6.2.1.20 | - | -
Fatty-acid-CoA ligase (tetradecenoate transport via vectoral Co-A coupling) | ATP [cytosol] + Coenzyme A [cytosol] + H+ [periplasm] + Tetradecenoate (n-C14:1) [periplasm] -> AMP [cytosol] + H+ [cytosol] + Diphosphate [cytosol] + Tetradecenoyl-CoA (n-C14:1CoA) [cytosol] | several | - | WP_027825281.1 | -
Fatty-acid-CoA ligase (hexadecanoate transport via vectoral Co-A coupling) | ATP [cytosol] + Coenzyme A [cytosol] + H+ [periplasm] + Hexadecanoate (n-C16:0) [periplasm] -> AMP [cytosol] + H+ [cytosol] + Palmitoyl-CoA (n-C16:0CoA) [cytosol] + Diphosphate [cytosol] | several | - | WP_027825281.1 | -
Fatty-acid-CoA thioesterase (hexadecanoate) | H2O + Palmitoyl-CoA (n-C16:0CoA) -> Coenzyme A + H+ + Hexadecanoate (n-C16:0) | cytosol | 3.1.2.22 | - | -
Acyl-[acyl-carrier-protein] synthetase  (n-C16:0) | Acyl carrier protein + ATP + Hexadecanoate (n-C16:0) -> AMP + Palmitoyl-ACP (n-C16:0ACP) + Diphosphate | cytosol | 6.2.1.20 | - | -
Fatty-acid-CoA ligase (hexadecenoate transport via vectoral Co-A coupling) | ATP [cytosol] + Coenzyme A [cytosol] + H+ [periplasm] + Hexadecenoate (n-C16:1) [periplasm] -> AMP [cytosol] + H+ [cytosol] + Hexadecenoyl-CoA (n-C16:1CoA) [cytosol] + Diphosphate [cytosol] | several | - | WP_027825281.1 | -
Fatty-acid-CoA thioesterase (hexadecenoate) | H2O + Hexadecenoyl-CoA (n-C16:1CoA) -> Coenzyme A + H+ + Hexadecenoate (n-C16:1) | cytosol | - | - | -
Acyl-[acyl-carrier-protein] synthetase  (n-C16:1) | Acyl carrier protein + ATP + Hexadecenoate (n-C16:1) -> AMP + Cis-hexadec-9-enoyl-[acyl-carrier protein] (n-C16:1) + Diphosphate | cytosol | - | - | -
Fatty-acid-CoA ligase (octadecanoate transport via vectoral Co-A coupling) | ATP [cytosol] + Coenzyme A [cytosol] + H+ [periplasm] + Octadecanoate (n-C18:0) [periplasm] -> AMP [cytosol] + H+ [cytosol] + Diphosphate [cytosol] + Stearoyl-CoA (n-C18:0CoA) [cytosol] | several | - | WP_027825281.1 | -
Fatty-acid-CoA thioesterase (octadecanoate) | H2O + Stearoyl-CoA (n-C18:0CoA) -> Coenzyme A + H+ + Octadecanoate (n-C18:0) | cytosol | 3.1.2.2 | - | -
Acyl-[acyl-carrier-protein] synthetase  (n-C18:0) | Acyl carrier protein + ATP + Octadecanoate (n-C18:0) -> AMP + Octadecanoyl-ACP (n-C18:0ACP) + Diphosphate | cytosol | 6.2.1.20 | - | -
Fatty-acid-CoA ligase (octadecenoate transport via vectoral Co-A coupling) | ATP [cytosol] + Coenzyme A [cytosol] + H+ [periplasm] + Octadecenoate (n-C18:1) [periplasm] -> AMP [cytosol] + H+ [cytosol] + Octadecenoyl-CoA (n-C18:1CoA) [cytosol] + Diphosphate [cytosol] | several | - | WP_027825281.1 | -
Fatty-acid-CoA ligase (hexanoate transport via vectoral Co-A coupling) | ATP [cytosol] + Coenzyme A [cytosol] + H+ [periplasm] + Hexanoate (n-C6:0) [periplasm] -> AMP [cytosol] + H+ [cytosol] + Hexanoyl-CoA (n-C6:0CoA) [cytosol] + Diphosphate [cytosol] | several | - | WP_027825281.1 | -
Fatty-acid-CoA ligase (octanoate transport via vectoral Co-A coupling) | ATP [cytosol] + Coenzyme A [cytosol] + H+ [periplasm] + Octanoate (n-C8:0) [periplasm] -> AMP [cytosol] + H+ [cytosol] + Octanoyl-CoA (n-C8:0CoA) [cytosol] + Diphosphate [cytosol] | several | - | WP_027825281.1 | -
Fatty-acid-CoA thioesterase (octanoate) | H2O + Octanoyl-CoA (n-C8:0CoA) -> Coenzyme A + H+ + Octanoate (n-C8:0) | cytosol | - | - | -
Glucosamine-1-phosphate N-acetyltransferase | Acetyl-CoA + D-Glucosamine 1-phosphate -> N-Acetyl-D-glucosamine 1-phosphate + Coenzyme A + H+ | cytosol | 2.3.1.157 | WP_027824936.1 | -
UDP-N-acetylglucosamine diphosphorylase | N-Acetyl-D-glucosamine 1-phosphate + H+ + UTP -> Diphosphate + UDP-N-acetyl-D-glucosamine | cytosol | 2.7.7.23 | WP_027824936.1 | -
UDP-N-acetylglucosamine 1-carboxyvinyltransferase | Phosphoenolpyruvate + UDP-N-acetyl-D-glucosamine -> Phosphate + UDP-N-acetyl-3-O-(1-carboxyvinyl)-D-glucosamine | cytosol | 2.5.1.7 | WP_027824943.1 | -
UDP-N-acetylenolpyruvoylglucosamine reductase | H+ + Nicotinamide adenine dinucleotide phosphate - reduced + UDP-N-acetyl-3-O-(1-carboxyvinyl)-D-glucosamine -> Nicotinamide adenine dinucleotide phosphate + UDP-N-acetylmuramate | cytosol | 1.3.1.98 | WP_027824711.1 | -
UDP-N-acetylmuramoyl-L-alanine synthetase | L-Alanine + ATP + UDP-N-acetylmuramate -> ADP + H+ + Phosphate + UDP-N-acetylmuramoyl-L-alanine | cytosol | 6.3.2.8 | WP_027825345.1 | -
UDP-N-acetylmuramoyl-L-alanyl-D-glutamate synthetase | ATP + D-Glutamate + UDP-N-acetylmuramoyl-L-alanine -> ADP + H+ + Phosphate + UDP-N-acetylmuramoyl-L-alanyl-D-glutamate | cytosol | 6.3.2.9 | WP_027825452.1 | -
UDP-N-acetylmuramoyl-L-alanyl-D-glutamyl-meso-2,6-diaminopimelate synthetase | Meso-2,6-Diaminoheptanedioate + ATP + UDP-N-acetylmuramoyl-L-alanyl-D-glutamate -> ADP + H+ + Phosphate + UDP-N-acetylmuramoyl-L-alanyl-D-gamma-glutamyl-meso-2,6-diaminopimelate | cytosol | 6.3.2.13 | WP_027824968.1 or WP_027825411.1 | -
Alpha-D-glucose cytidylyltransferase | CTP + D-Glucose 1-phosphate + H+ <-> Diphosphate + CDP-glucose | cytosol | 2.7.7.33 | - | -
CDP glucose 4 6 dehydratase | CDP-glucose -> H2O + CDP-4-dehydro-6-deoxy-D-glucose | cytosol | 4.2.1.45 | - | -
CDP 4 dehydro 6 deoxyglucose reductase | H+ + Nicotinamide adenine dinucleotide - reduced + CDP-4-dehydro-6-deoxy-D-glucose -> H2O + Nicotinamide adenine dinucleotide + CDP-4-dehydro-3-6-dideoxy-D-glucose | cytosol | - | - | -
CDP abequose synthase | H+ + Nicotinamide adenine dinucleotide - reduced + CDP-4-dehydro-3-6-dideoxy-D-glucose -> Nicotinamide adenine dinucleotide + CDP-abequose | cytosol | - | - | -
Glucose-1-phosphate thymidylyltransferase | DTTP + D-Glucose 1-phosphate + H+ -> DTDPglucose + Diphosphate | cytosol | 2.7.7.24 | - | -
DTDPglucose 4,6-dehydratase | DTDPglucose -> DTDP-4-dehydro-6-deoxy-D-glucose + H2O | cytosol | 4.2.1.46 | - | -
DTDP-4-dehydrorhamnose 3,5-epimerase | DTDP-4-dehydro-6-deoxy-D-glucose -> DTDP-4-dehydro-6-deoxy-L-mannose | cytosol | 5.1.3.13 | - | -
DTDP-4-dehydrorhamnose reductase | DTDP-4-dehydro-6-deoxy-L-mannose + H+ + Nicotinamide adenine dinucleotide phosphate - reduced -> DTDP-L-rhamnose + Nicotinamide adenine dinucleotide phosphate | cytosol | 1.1.1.133 | - | -
UTP-glucose-1-phosphate uridylyltransferase (irreversible) | D-Glucose 1-phosphate + H+ + UTP -> Diphosphate + UDPglucose | cytosol | 2.7.7.9 | WP_027824788.1 | -
Glutamine-fructose-6-phosphate transaminase | D-Fructose 6-phosphate + L-Glutamine -> D-Glucosamine 6-phosphate + L-Glutamate | cytosol | 2.6.1.16 | WP_027824702.1 | -
Phosphoglucosamine mutase | D-Glucosamine 1-phosphate <-> D-Glucosamine 6-phosphate | cytosol | 5.4.2.10 | WP_027824704.1 | -
Glutamate racemase | D-Glutamate <-> L-Glutamate | cytosol | 5.1.1.3 | WP_027825832.1 | -
Mannose-1-phosphate guanylyltransferase (GDP) | GDP + H+ + D-Mannose 1-phosphate -> GDP-D-mannose + Phosphate | cytosol | 2.7.7.22 | - | -
Murein D,D-carboxypeptidase (murein5p3p) (periplasm) | H2O + Two linked disacharide pentapeptide and tripeptide murein units (uncrosslinked, middle of chain) -> D-Alanine + Two linked disacharide tetrapeptide and tripeptide murein units (uncrosslinked, middle of chain) | extracellular space | 3.4.16.4 | WP_034538083.1 | -
Murein polymerizing transglycosylase | 2 Undecaprenyl-diphospho-N-acetylmuramoyl-(N-acetylglucosamine)-L-ala-D-glu-meso-2,6-diaminopimeloyl-D-ala-D-ala -> 2 H+ + Two linked disacharide pentapeptide murein units (uncrosslinked, middle of chain) + 2 Undecaprenyl diphosphate | extracellular space | - | WP_027825560.1 | -
Murein crosslinking transpeptidase 1A:(A2pm->D-ala) (periplasm) | Two linked disacharide pentapeptide murein units (uncrosslinked, middle of chain) -> D-Alanine + Two disacharide linked murein units, pentapeptide crosslinked tetrapeptide (A2pm->D-ala) (middle of chain) | extracellular space | - | WP_027825560.1 | -
Murein D,D-carboxypeptidase (murein5px4p) (periplasm) | H2O + Two disacharide linked murein units, pentapeptide crosslinked tetrapeptide (A2pm->D-ala) (middle of chain) -> D-Alanine + Two disacharide linked murein units, tetrapeptide corsslinked tetrapeptide (A2pm->D-ala) (middle of chain) | extracellular space | 3.4.16.4 | WP_034538083.1 | -
Murein crosslinking transpeptidase 1B:(A2pm->A2pm) (periplasm) | Two linked disacharide pentapeptide murein units (uncrosslinked, middle of chain) -> D-Alanyl-D-alanine + Two disacharide linked murein units, pentapeptide corsslinked tripeptide (A2pm->A2pm) (middle of chain) | extracellular space | - | WP_027825560.1 | -
Murein D,D-carboxypeptidase (murein5p5p) (periplasm) | H2O + Two linked disacharide pentapeptide murein units (uncrosslinked, middle of chain) -> D-Alanine + Two linked disacharide pentapeptide and tetrapeptide murein units (uncrosslinked, middle of chain) | extracellular space | 3.4.16.4 | WP_034538083.1 | -
Murein D,D-carboxypeptidase (murein5p4p) (periplasm) | H2O + Two linked disacharide pentapeptide and tetrapeptide murein units (uncrosslinked, middle of chain) -> D-Alanine + Two linked disacharide tetrapeptide murein units (uncrosslinked, middle of chain) | extracellular space | 3.4.16.4 | WP_034538083.1 | -
Murein polymerizing transglycosylase 2 (three linked units) | Two linked disacharide pentapeptide murein units (uncrosslinked, middle of chain) + Undecaprenyl-diphospho-N-acetylmuramoyl-(N-acetylglucosamine)-L-ala-D-glu-meso-2,6-diaminopimeloyl-D-ala-D-ala -> H+ + Three linked disacharide pentapeptide murein units (uncrosslinked, middle of chain) + Undecaprenyl diphosphate | extracellular space | - | WP_027825560.1 | -
Murein crosslinking transpeptidase 1A:(A2pm->D-ala) (periplasm) | Three linked disacharide pentapeptide murein units (uncrosslinked, middle of chain) -> 2 D-Alanine + Three disacharide linked murein units (pentapeptide crosslinked tetrapeptide (A2pm->D-ala) tetrapeptide corsslinked tetrapeptide (A2pm->D-ala)) (middle of chain) | extracellular space | - | WP_027825560.1 | -
Murein D,D-carboxypeptidase (murein5px4px4p) (periplasm) | H2O + Three disacharide linked murein units (pentapeptide crosslinked tetrapeptide (A2pm->D-ala) tetrapeptide corsslinked tetrapeptide (A2pm->D-ala)) (middle of chain) -> D-Alanine + Three disacharide linked murein units (tetrapeptide crosslinked tetrapeptide (A2pm->D-ala) & tetrapeptide corsslinked tetrapeptide (A2pm->D-ala)) (middle of chain) | extracellular space | 3.4.16.4 | WP_034538083.1 | -
Undecaprenyl-diphosphatase (periplasm) | H2O + Undecaprenyl diphosphate -> H+ + Phosphate + Undecaprenyl phosphate | extracellular space | - | WP_081662429.1 | -
O-antigen Acetyl-Transferase | Acetyl-CoA + Undecaprenyl diphosphate galactose-rhamnose-mannose-abequose -> Coenzyme A + Undecaprenyl diphosphate galactose-rhamnose-mannose-abequose-acetyl | cytosol | - | - | -
Undecaprenyl-diphosphatase | H2O + Undecaprenyl diphosphate -> H+ + Phosphate + Undecaprenyl phosphate | cytosol | - | WP_081662429.1 | -
3-oxoacyl-[acyl-carrier-protein] reductase (n-C14:0) | 3-Oxotetradecanoyl-[acyl-carrier protein] + H+ + Nicotinamide adenine dinucleotide phosphate - reduced <-> (R)-3-Hydroxytetradecanoyl-[acyl-carrier protein] + Nicotinamide adenine dinucleotide phosphate | cytosol | 2.3.1.86 | WP_027824754.1 or WP_027825528.1 | -
3-oxoacyl-[acyl-carrier-protein] synthase (n-C14:0) | Dodecanoyl-ACP (n-C12:0ACP) + H+ + Malonyl-[acyl-carrier protein] -> 3-Oxotetradecanoyl-[acyl-carrier protein] + Acyl carrier protein + CO2 | cytosol | 2.3.1.86 | - | -
Acyl-[acyl-carrier-protein] synthetase  (n-C12:0) | Acyl carrier protein + ATP + Dodecanoate (n-C12:0) -> AMP + Dodecanoyl-ACP (n-C12:0ACP) + Diphosphate | cytosol | 6.2.1. | - | -

Subsystem: Cell Envelope Biosynthesis